N(7)-methylguanine-tRNA biosynthesis in Thalassoglobus neptunius

Class: tRNA modification. Proteins placed by automatic annotation (unreviewed entries).

Member: tRNA (guanine(46)-N(7))-methyltransferase (EC 2.1.1.33). Genes: trmB (KOR42_52050, A0A5C5VAS9)
  guanosine(46) in tRNA + S-adenosyl-L-methionine = N(7)-methylguanosine(46) in tRNA + S-adenosyl-L-homocysteine [RHEA:42708]
